2-deoxy-D-ribose 1-phosphate degradation in Eudyptes filholi

Class: Carbohydrate degradation. Proteins placed by automatic annotation (unreviewed entries).

Sub-pathway: D-glyceraldehyde 3-phosphate and acetaldehyde from 2-deoxy-alpha-D-ribose 1-phosphate
Step 2 of 2: deoxyribose-phosphate aldolase (EC 4.1.2.4). Genes: DERA (FQV13_0010958, A0A8K0BH34)
  2-deoxy-D-ribose 5-phosphate = D-glyceraldehyde 3-phosphate + acetaldehyde [RHEA:12821]
